DTTP biosynthesis in Sulfurospirillum halorespirans DSM 13726

Class: Pyrimidine metabolism. Proteins placed by automatic annotation (unreviewed entries).

Member: thymidylate synthase (FAD) (EC 2.1.1.148). Genes: thyX (SHALO_3021, A0A1D7TP33)
  dUMP + (6R)-5,10-methylene-5,6,7,8-tetrahydrofolate + NADPH + H(+) = dTMP + (6S)-5,6,7,8-tetrahydrofolate + NADP(+) [RHEA:29043]
